Nutrient uptake > sulfur assimilation > sulfate assimilation > Fd-dependent sulfite reductase (SIR)
Elaeis guineensis, MapMan bin assignment (PLAZA 5.0)

Identifier: 25.2.1.4
Parent bin: Nutrient uptake > sulfur assimilation > sulfate assimilation

Genes assigned to this bin (2):
- p5.00_sc00072_p0095
- p5.00_sc00127_p0030
